# RNA biosynthesis > transcriptional regulation > transcriptional repression > PPD-KIX repressor complex > component PEAPOD

Organism: Lotus japonicus
Source: MapMan bin assignment (MapMan store resource 543)

Genes assigned to this bin (1):
- lotjagi5g1v0310700

Identifier: 15.5.51.7.1
Parent bin: RNA biosynthesis > transcriptional regulation > transcriptional repression > PPD-KIX repressor complex
